Glycolysis in Cydia pomonella

Class: Carbohydrate degradation. Proteins placed by automatic annotation (unreviewed entries).

Sub-pathway: D-glyceraldehyde 3-phosphate and glycerone phosphate from D-glucose
Step 2 of 4: glucose-6-phosphate isomerase (EC 5.3.1.9). Genes: pgi (A9XXJ9)
  alpha-D-glucose 6-phosphate = beta-D-fructose 6-phosphate [RHEA:11816]

Sub-pathway: D-glyceraldehyde 3-phosphate from glycerone phosphate
Step 1 of 1: triose-phosphate isomerase (EC 5.3.1.1). Genes: A9XXY8, I6P143
  D-glyceraldehyde 3-phosphate = dihydroxyacetone phosphate [RHEA:18585]

Sub-pathway: pyruvate from D-glyceraldehyde 3-phosphate
Step 1 of 5: glyceraldehyde-3-phosphate dehydrogenase (phosphorylating) (EC 1.2.1.12); glyceraldehyde-3-phosphate dehydrogenase (NAD(P)(+)) (phosphorylating) (EC 1.2.1.59). Genes: GAPDH (A0A7S5S0Q8)
  D-glyceraldehyde 3-phosphate + phosphate + NAD(+) = (2R)-3-phospho-glyceroyl phosphate + NADH + H(+) [RHEA:10300]

Not placed at a step:
Other members. Genes: B3TED9
